Organism: Glycine max
Source: MapMan bin assignment (PLAZA 5.0)

Genes assigned to this bin (5):
- LOC100781840 (neutral ceramidase 1)
- LOC100788589 (neutral ceramidase 1)
- LOC100793262 (neutral ceramidase 2)
- LOC100802481 (neutral ceramidase 1)
- LOC100810626 (neutral ceramidase 1)

MapMan bin: Lipid metabolism > lipid degradation > sphingolipid degradation > ceramidase activities > neutral ceramidase (NCER)
Identifier: 5.7.5.2.1
Parent bin: Lipid metabolism > lipid degradation > sphingolipid degradation > ceramidase activities
